Alanine and Aspartate Metabolism in Aneurinibacillus thermoaerophilus L 420 91
Subsystem of EMBL GEMs Aneurinibacillus thermoaerophilus L 420 91, a genome-scale metabolic model of Aneurinibacillus thermoaerophilus L 420 91. It holds 6 reactions and 10 genes.
The model file names no subsystems; reactions are grouped by the subsystem or pathway that their identifiers have in BiGG, VMH, KEGG or MetaCyc, so a group may be only a fragment of its pathway.

1. Alanine racemase, EC 5.1.1.1
   L-Alanine <=> D-Alanine  (cytosol)
   Genes: alr

2. L-alanine transaminase, EC 2.6.1.2
   2-Oxoglutarate + L-Alanine <=> L-Glutamate + Pyruvate  (cytosol)
   Genes: WP_057897433.1 or WP_057897798.1

3. Aspartate transaminase, EC 2.6.1.1
   2-Oxoglutarate + L-Aspartate <=> L-Glutamate + Oxaloacetate  (cytosol)
   Genes: K3F53_RS15790 or K3F53_RS06795 or WP_091260036.1

4. L-asparaginase, EC 3.5.1.38
   L-Asparagine + H2O => L-Aspartate + Ammonium  (cytosol)
   Genes: K3F53_RS07865

5. Asparagine synthase (glutamine-hydrolysing), EC 6.3.5.4
   L-Aspartate + ATP + L-Glutamine + H2O => AMP + L-Asparagine + L-Glutamate + H+ + Diphosphate  (cytosol)
   Genes: K3F53_RS01690 or asnB

6. L-aspartase, EC 4.3.1.1
   L-Aspartate => Fumarate + Ammonium  (cytosol)
   Genes: aspA